One subsystem of Psolitum (Penicillium-GEMs), a genome-scale metabolic model of Penicillium solitum: 3 reactions and 5 genes.
The model file names no subsystems; reactions are grouped by the subsystem or pathway that their identifiers have in BiGG, VMH, KEGG or MetaCyc, so a group may be only a fragment of its pathway.

- oxygen + an omega-hydroxy fatty acid => hydrogen peroxide + an omega-oxo fatty acid in the CCO-CYTOSOL. no name ENZRXN-6066, encoded by PENSP10T00000011186.
- oxygen + a reduced [NADPH-hemoprotein reductase] + an alkane => an oxidized [NADPH-hemoprotein reductase] + H2O + a long-chain alcohol in the CCO-CYTOSOL. no name ENZRXN-22961, encoded by PENSP10T00000001212 or PENSP10T00000005311 or PENSP10T00000007173 or PENSP10T00000007858.
- oxygen + a long-chain alcohol => a fatty aldehyde + hydrogen peroxide in the CCO-CYTOSOL. no name ENZRXN-6064, encoded by PENSP10T00000011186.

Subsystem: alkane oxidation